CTP biosynthesis via de novo pathway in Kangiella spongicola

Class: Pyrimidine metabolism. Proteins placed by automatic annotation (unreviewed entries).

Sub-pathway: UDP from UMP (UMPK route)
Step 1 of 1: UMP kinase (EC 2.7.4.22). Genes: pyrH (DL796_07115, A0A318D605)
  UMP + ATP = UDP + ADP [RHEA:24400]

Sub-pathway: CTP from UDP
Step 2 of 2: CTP synthase (glutamine hydrolyzing) (EC 6.3.4.2). Genes: pyrG (DL796_06540, A0A318D2Q8)
  UTP + L-glutamine + ATP + H2O = CTP + L-glutamate + ADP + phosphate + 2 H(+) [RHEA:26426]
  L-glutamine + H2O = L-glutamate + NH4(+) [RHEA:15889]
  UTP + NH4(+) + ATP = CTP + ADP + phosphate + 2 H(+) [RHEA:16597]
